EMBL GEMs Nitrosomonas europaea ATCC 19718, a genome-scale metabolic model of Nitrosomonas europaea ATCC 19718: subsystems with one or two reactions
The model file names no subsystems; reactions are grouped by the subsystem or pathway that their identifiers have in BiGG, VMH, KEGG or MetaCyc, so a group may be only a fragment of its pathway.

Benzoate degradation
1. 3-oxoadipyl-CoA thiolase, EC 2.3.1.174
   CoA + 3-Oxoadipyl-CoA → Acetyl-CoA + Succinyl-CoA  (cytosol)
   Genes: ACW2AQ_RS11670

Urea cycle and metabolism of amino groups
1. 4-Aminobutyraldehyde:NAD+ oxidoreductase, EC 1.2.1.3
   4-Aminobutanal + H2O + NADP+ → 4-Aminobutanoate + 2 H+ + NADPH  (cytosol)

Aminosugars metabolism
1. Phosphoacetylglucosamine mutase, EC 5.4.2.3
   N-Acetyl-D-glucosamine 6-phosphate ⇌ N-Acetyl-D-glucosamine 1-phosphate  (cytosol)

Nucleotides and nucleic acids
1. Deoxycytidine kinase, EC 2.7.1.145, 2.7.1.213, 2.7.1.74
   ATP + Deoxycytidine → ADP + DCMP + H+  (cytosol)
   Genes: ACW2AQ_RS00300
2. Deoxyinosine kinase
   ATP + Deoxyinosine → ADP + DIMP  (cytosol)
   Genes: ACW2AQ_RS00300

Purine synthesis
1. Adenosine kinase
   Adenosine + GTP → AMP + GDP + H+  (cytosol)
   Genes: ACW2AQ_RS03125
2. Adenosine kinase
   Adenosine + DGTP → AMP + DGDP + H+  (cytosol)
   Genes: ACW2AQ_RS03125

Coenzymes and prosthetic groups
1. 4 amino 5 hydroxymethyl 2 methylpyrimidine synthetase
   5-amino-1-(5-phospho-D-ribosyl)imidazole + H2O → 4-Amino-5-hydroxymethyl-2-methylpyrimidine + Glycolaldehyde + 0.5 O2 + Phosphate  (cytosol)
   Genes: thiC

Purine metabolism (De novo)
1. Phosphoribosylaminoimidazole carboxylase  ATP dependent
   5-amino-1-(5-phospho-D-ribosyl)imidazole + ATP + CO2 + H2O → 5-amino-1-(5-phospho-D-ribosyl)imidazole-4-carboxylate + ADP + 2 H+ + Phosphate  (cytosol)
   Genes: ACW2AQ_RS04440 and purE

TCA cycle
1. Pyruvate dehydrogenase (dihydrolipoamide dehydrogenase) reversible, EC 1.8.1.4
   NAD+ + Dihydrolipoamide → H+ + NADH + Lipoamide  (cytosol)
   Genes: ACW2AQ_RS03935 or lpdA
2. Oxoglutarate dehydrogenase (lipoamide), EC 1.2.4.2
   2-Oxoglutarate + H+ + Lipoamide ⇌ CO2 + S Succinyldihydrolipoamide  (cytosol)
   Genes: ACW2AQ_RS12195

Amino Acid Metabolism
1. L-alanine dehydrogenase, EC 1.4.1.1
   L-Alanine + H2O + NAD+ → H+ + NADH + Ammonium + Pyruvate  (cytosol)
   Genes: ald
2. Ornithine transacetylase, EC 2.3.1.35
   N2-Acetyl-L-ornithine + L-Glutamate ⇌ N-Acetyl-L-glutamate + Ornithine  (cytosol)
   Genes: argJ

Stickland Reaction
1. D-alanine transaminase, EC 2.6.1.21
   2-Oxoglutarate + D-Alanine ⇌ D-Glutamate + Pyruvate  (cytosol)
   Genes: ACW2AQ_RS07620

1 2 Propanediol Catabolism
1. Alcohol dehydrogenase Propanal, EC 1.1.1.202
   H+ + NADH + Propanal ⇌ NAD+ + 1-Propanol  (cytosol)
   Genes: ACW2AQ_RS03170

beta-Alanine metabolism
1. B alanine pyruvate aminotransferase, EC 2.6.1.18
   Beta-Alanine + Pyruvate ⇌ L-Alanine + Malonate semialdehyde  (cytosol)

Sulfur metabolism
1. Adenosine 5'-phosphosulfate reductase;, EC 1.8.4.10
   Adenosine 5'-phosphosulfate + Reduced thioredoxin → AMP + 2 H+ + Sulfite + Oxidized thioredoxin  (cytosol)
   Genes: ACW2AQ_RS04375
2. Sulfite reductase (menaquinol) periplasmic
   3 Menaquinol 8 [cytosol] + 2 H+ [periplasm] + Sulfite [periplasm] → 3 Menaquinone 8 [cytosol] + 3 H2O [periplasm] + Hydrogen sulfide [periplasm]

Alternate Carbon and Nitrogen source, Amines and Polyamines Metabolism
1. Betaine-aldehyde dehydrogenase, EC 1.2.1.8
   Betaine aldehyde + H2O + NADP+ → Glycine betaine + 2 H+ + NADPH  (cytosol)
2. CHOLINE-SULFATASE-RXN, EC 3.1.6.6
   H2O + Choline sulfate → Choline + H+ + Sulfate  (cytosol)

Other Amino Acid Metabolism
1. Choline dehydrogenase, EC 1.1.1.1
   Choline + NAD+ → Betaine aldehyde + H+ + NADH  (cytosol)
   Genes: WP_011111823.1

Transport, ABC system
1. Choline sulfate ABC transporter
   ATP [cytosol] + H2O [cytosol] + Choline sulfate [periplasm] → ADP [cytosol] + H+ [cytosol] + Phosphate [cytosol] + Choline sulfate [cytosol]

Nucleotide Metabolism
1. CMP deaminase, EC 3.5.4.12
   CMP + H+ + H2O → Ammonium + UMP  (cytosol)
   Genes: ACW2AQ_RS00150
2. 5-Methylcytosine aminohydrolase, EC 3.5.4.1
   H+ + H2O + 5-Methylcytosine ⇌ Ammonium + Thymine  (cytosol)
   Genes: tadA

cyanophycin metabolism
1. Cyanophycinase
   2 H2O + Cyanophycin (multi-Larginyl-poli [L--aspartic acid]) polimer (n+2) → L-Arginine + L-Aspartate + Cyanophycin (multi-Larginyl-poli [L--aspartic acid]) polimer (n)  (cytosol)
2. Cyanophycin sinthetase
   L-Arginine + L-Aspartate + 2 ATP + Cyanophycin (multi-Larginyl-poli [L--aspartic acid]) polimer (n) → 2 ADP + 2 H+ + 2 Phosphate + Cyanophycin (multi-Larginyl-poli [L--aspartic acid]) polimer (n+2)  (cytosol)
   Genes: cphA

Fatty Acid Metabolism
1. Stearoyl CoA desaturase  n C180CoA   n C181CoA, EC 1.14.19.1
   H+ + NADPH + O2 + Stearoyl-CoA (n-C18:0CoA) → 2 H2O + NADP+ + Octadecenoyl-CoA (n-C18:1CoA)  (cytosol)
2. FAS200
   3 H+ + Malonyl-CoA + 2 NADPH + Octadecanoate (n-C18:0) → CO2 + CoA + H2O + 2 NADP+ + Arachidic acid  (cytosol)

Phenylacetyl-CoA pathway
1. 1,2-Dihydroxy-1,2-dihydrophenylacetyl-CoA Hydratase/Isomerase/Ketothiolase complex
   CoA + 2 H2O + 1,2-Dihydroxy-1,2-dihydrophenylacetyl-CoA → (3S)-3-Hydroxyadipyl-CoA + Acetyl-CoA + H+ + H2  (cytosol)

Riboflavin metabolism
1. GTP cyclohydrolase II
   GTP + 3 H2O → Formate + 2 H+ + Diphosphate + 2 5 Diamino 6 hydroxy 4 5 phosphoribosylamino pyrimidine  (cytosol)
   Genes: ribBA
2. Diaminohydroxyphosphoribosylaminopyrimidine deaminase
   H+ + H2O + 2 5 Diamino 6 hydroxy 4 5 phosphoribosylamino pyrimidine → 5-Amino-6-(5'-phosphoribosylamino)uracil + Ammonium  (cytosol)
   Genes: WP_011111405.1

Fructose and mannose metabolism
1. D Fructose 1 phosphate D glyceraldehyde 3 phosphate lyase, EC 4.1.2.13
   D-Fructose 1-phosphate ⇌ Dihydroxyacetone phosphate + D-Glyceraldehyde  (cytosol)
   Genes: fba

Central Metabolism
1. Glycerol-3-phosphate dehydrogenase (FAD), EC 1.1.99.5
   FAD + Glycerol 3-phosphate → Dihydroxyacetone phosphate + FADH2  (cytosol)
   Genes: ACW2AQ_RS01865
2. Inositol 2-dehydrogenase, EC 1.1.1.18
   Myo-Inositol + NAD+ → H+ + NADH + 2-Inosose  (cytosol)
   Genes: WP_041357193.1

Putative Transporters
1. D-glucarate transport via proton symport, reversible
   D-Glucarate [extracellular space] + H+ [extracellular space] ⇌ D-Glucarate [cytosol] + H+ [cytosol]

Glyoxylate and dicarboxylate metabolism
1. Glycolate oxidase, EC 1.1.3.15
   Glycolate + O2 → Glyoxylate + Hydrogen peroxide  (cytosol)
   Genes: glcF and glcE and ACW2AQ_RS03440
2. Serine-glyoxilate aminotransferase, EC 2.6.1.45
   Glyoxylate + L-Serine ⇌ Glycine + Hydroxypyruvate  (cytosol)

Calvin cycle/Pentose phosphate pathway
1. Glyoxalase I; Ni-dependent, EC 4.4.1.5
   (R)-S-Lactoylglutathione ⇌ Reduced glutathione + Methylglyoxal  (cytosol)
   Genes: gloA
2. Phosphoribulokinase, EC 2.7.1.19
   ATP + D-Ribulose 5-phosphate → ADP + H+ + D-Ribulose 1,5-bisphosphate  (cytosol)

Glutathione metabolism
1. Glutathione peridoxase, EC 1.11.1.9
   2 Reduced glutathione + Hydrogen peroxide → Oxidized glutathione + 2 H2O  (cytosol)
   Genes: ACW2AQ_RS06155
2. Glutathione hydralase (periplasmic), EC 3.4.19, 3.4.19.13
   Reduced glutathione + H2O → Cys-Gly + L-Glutamate  (cytosol)

Butanoate metabolism
1. HCO3 equilibration reaction, EC 4.2.1.1
   CO2 + H2O ⇌ H+ + Bicarbonate  (cytosol)
   Genes: ACW2AQ_RS06160 or ACW2AQ_RS09885 or WP_011112463.1 (can also be spontaneous)

Amino acids and related molecules
1. Histidinol phosphate transaminase, EC 2.6.1.9
   L-Glutamate + 3-(Imidazol-4-yl)-2-oxopropyl phosphate → 2-Oxoglutarate + H+ + L-Histidinol phosphate  (cytosol)
   Genes: WP_011110971.1

Carbohydrates and related molecules
1. Inositol catabolic reactions  lumped
   ATP + 2-Inosose → ADP + Dihydroxyacetone phosphate + 2 H+ + Malonate semialdehyde  (cytosol)
2. Methyl cis aconitase
   2-Methylcitrate ⇌ Methylisocitrate  (cytosol)

Channel-type facilitator
1. Potassium transport out via proton antiport
   Potassium [cytosol] + H+ [extracellular space] → H+ [cytosol] + Potassium [extracellular space]
   Genes: ACW2AQ_RS09755 or ACW2AQ_RS09765 or ACW2AQ_RS09775 or mnhG

Anaplerotic Pathway
1. Lactate dehydrogenase
   Menaquinol 8 + 2 Pyruvate + Dihydrolipoyl carrier protein LarG ⇌ 2 D-Lactate + Menaquinone 8 + Lipoyl carrier protein LarG  (cytosol)

Glycine, serine and threonine metabolism
1. Dihydrolipoamide dehydrogenase
   NAD+ + Dihydrolipoyl carrier protein LarG → H+ + NADH + Lipoyl carrier protein LarG  (cytosol)
2. SER AL, EC 4.3.1.19
   L-Serine → H+ + Pyruvate + Ammonia  (cytosol)
   Genes: ilvA

Polyprenyl Metabolism
1. 2C-methyl-D-erythritol 2,4 cyclodiphosphate dehydratase
   2-C-methyl-D-erythritol 2,4-cyclodiphosphate + H+ → 1-hydroxy-2-methyl-2-(E)-butenyl 4-diphosphate + H2O  (cytosol)

Inositol phosphate metabolism
1. Myo Inositol 1 phosphate synthase, EC 5.5.1.4
   D-Glucose 6-phosphate → 1D-myo-Inositol 1-phosphate  (cytosol)

NAD Metabolism
1. Nicotinate-mononucleotide adenylyltransferase, EC 6.3.5.1
   ATP + Deamino-NAD+ + L-Glutamine + H2O → AMP + L-Glutamate + H+ + NAD+ + Diphosphate  (cytosol)
   Genes: mnmA or ACW2AQ_RS09730

Other
1. Ammomnium proton dissociation
   H+ + Ammonia ⇌ Ammonium  (cytosol)
   Genes: none (spontaneous)

Biomass and maintenance functions
1. Nucleoside-triphosphatase (ATP), EC 3.6.4.9
   ATP + H2O → ADP + H+ + Phosphate  (cytosol)
   Genes: rsgA or ftsH or dnaK
2. ATP maintenance requirement, EC 3.6.1.15, 3.6.1.3, 3.6.1.5
   ATP + H2O → ADP + H+ + Phosphate  (cytosol)
   Genes: none (spontaneous)

Gluconeogenesis
1. Pyruvate dehydrogenase (lipoamide), EC 1.2.4.1
   H+ + Pyruvate + Lipoamide → CO2 + S-Acetyldihydrolipoamide  (cytosol)
   Genes: aceE
2. Pyruvate dehydrogenase (dihydrolipoamide) reversible, EC 2.3.1.12
   CoA + S-Acetyldihydrolipoamide ⇌ Acetyl-CoA + Dihydrolipoamide  (cytosol)
   Genes: WP_011110995.1

Phenylalanine metabolism
1. Phenylacetyl-CoA oxygenase/reductase
   H2 + O2 + Phenylacetyl-CoA → 1,2-Dihydroxy-1,2-dihydrophenylacetyl-CoA  (cytosol)

Propanoate metabolism
1. Propionyl-CoA carboxylase, EC 6.4.1.3
   ATP + Bicarbonate + Propanoyl-CoA → ADP + H+ + (S)-Methylmalonyl-CoA + Phosphate  (cytosol)

Respiration
1. Polyphosphate kinase
   ATP + Diphosphate → ADP + Inorganic triphosphate  (cytosol)
   Genes: ppk1

Carbon fixation
1. Ribulose-bisphosphate carboxylase, EC 4.1.1.39
   O2 + D-Ribulose 1,5-bisphosphate → 2-Phosphoglycolate + 3-Phospho-D-glycerate + 2 H+  (cytosol)
   Genes: ACW2AQ_RS09855 and ACW2AQ_RS09860

Glycogen and sucrose metabolism
1. Sucrose phosphate synthase, EC 2.4.1.14
   D-Fructose 6-phosphate + UDPglucose → H+ + Sucrose 6-phosphate + UDP  (cytosol)
   Genes: ACW2AQ_RS06195

Phosphate and sulfur
1. Sulfite reductase  NADPH2, EC 1.8.1.2
   4 H+ + 3 NADPH + Sulfite → 3 H2O + Hydrogen sulfide + 3 NADP+  (cytosol)
   Genes: ACW2AQ_RS04360 or WP_011111464.1

Cofactor and Prosthetic Group Metabolism
1. Hydrogen peroxide reductase (thioredoxin), EC 1.11.1.16
   Hydrogen peroxide + Reduced thioredoxin → 2 H2O + Oxidized thioredoxin  (cytosol)
   Genes: ACW2AQ_RS03925 and trxA

Tryptophan metabolism
1. Tryptophan transaminase, EC 2.6.1.27
   2-Oxoglutarate + L-Tryptophan ⇌ L-Glutamate + Indolepyruvate  (cytosol)
   Genes: ACW2AQ_RS05870

Aromatic Compounds Degradation, Toluene Pathway
1. Toluene monooxygenase  pWW0, EC 1.14.13, 1.14.13.
   H+ + NADH + O2 + Toluene → H2O + NAD+ + Benzyl alcohol  (cytosol)